One subsystem of AGORA2 Bacteroides uniformis ERR2230139, a genome-scale metabolic model of Bacteroides uniformis ERR2230139, version 2.01: 23 reactions and 28 genes.

- Acetate + ATP + CoA => Acetyl-CoA + AMP + Diphosphate in the cytosol. Acetyl Coenzyme A Synthetase (EC 6.2.1.1), no gene assigned. Rhea 23179; KEGG R00235; MetaNetX MNXR95413.
- Ethanol + NAD+ <=> Acetaldehyde + H+ + NADH in the cytosol. alcohol dehydrogenase (ethanol) (EC 1.1.1.1, 1.1.1.71), encoded by ERR2230139.contigs.RAST.CDS.817. Rhea 25293; KEGG R00754; MetaNetX MNXR95725.
- D-Glycerate 2-phosphate <=> H2O + Phosphoenolpyruvate in the cytosol. Enolase (EC 4.2.1.11), encoded by ERR2230139.contigs.RAST.CDS.1329 or ERR2230139.contigs.RAST.CDS.3619. Rhea 10167; KEGG R00658; MetaNetX MNXR97932.
- ADP + H+ + Phosphoenolpyruvate => ATP + Pyruvate in the cytosol. Pyruvate Kinase (EC 2.7.1.40), encoded by ERR2230139.contigs.RAST.CDS.3821. Rhea 18160; KEGG R00200; MetaNetX MNXR103371.
- ATP + phosphate + Pyruvate => AMP + H+ + Phosphoenolpyruvate + Diphosphate in the cytosol. Pyruvate,phosphate dikinase. (EC 2.7.9.1), encoded by ERR2230139.contigs.RAST.CDS.2690. MetaNetX MNXR4389.
- ATP + H2O + Pyruvate => AMP + 2 H+ + Phosphoenolpyruvate + phosphate in the cytosol. phosphoenolpyruvate synthase (EC 2.7.9.2), encoded by ERR2230139.contigs.RAST.CDS.3409. MetaNetX MNXR4414.
- beta D-glucose <=> D-glucose in the cytosol. aldose 1-epimerase (glucose), reversible (EC 5.1.3.3), encoded by ERR2230139.contigs.RAST.CDS.3853 or ERR2230139.contigs.RAST.CDS.1205 or ERR2230139.contigs.RAST.CDS.2282 or ERR2230139.contigs.RAST.CDS.1209. MetaNetX MNXR93728.
- ATP + D-glucose => ADP + D-Glucose 6-phosphate + H+ in the cytosol. Hexokinase (D-Glucose:ATP) (EC 2.7.1.1, 2.7.1.2), encoded by ERR2230139.contigs.RAST.CDS.630 or ERR2230139.contigs.RAST.CDS.4172 or ERR2230139.contigs.RAST.CDS.3862. Rhea 17828; KEGG R00299; MetaNetX MNXR100612.
- D-Glucose 6-phosphate <=> beta-D-glucose 6-phosphate in the cytosol. alpha-D-Glucose 6-phosphate ketol-isomerase (EC 5.3.1.9), encoded by ERR2230139.contigs.RAST.CDS.3489. MetaNetX MNXR69084.
- beta-D-glucose 6-phosphate <=> D-Fructose 6-phosphate in the cytosol. beta-D-Glucose 6-phosphate ketol-isomerase (EC 5.3.1.9), encoded by ERR2230139.contigs.RAST.CDS.3489. MetaNetX MNXR82946.
- ATP + D-Fructose 6-phosphate => ADP + D-Fructose 1,6-bisphosphate + H+ in the cytosol. Phosphofructokinase (EC 2.7.1.11), encoded by ERR2230139.contigs.RAST.CDS.2360 or ERR2230139.contigs.RAST.CDS.3456. MetaNetX MNXR102507.
- D-Fructose 1,6-bisphosphate <=> Dihydroxyacetone phosphate + Glyceraldehyde 3-phosphate in the cytosol. Fructose-Bisphosphate Aldolase (EC 4.1.2.13), encoded by ERR2230139.contigs.RAST.CDS.1316. Rhea 14732; KEGG R01068; MetaNetX MNXR99459.
- Dihydroxyacetone phosphate <=> Glyceraldehyde 3-phosphate in the cytosol. Triose-Phosphate Isomerase (EC 5.3.1.1), encoded by ERR2230139.contigs.RAST.CDS.1985. KEGG R01015; MetaNetX MNXR104918.
- Glyceraldehyde 3-phosphate + NAD+ + phosphate <=> 3-Phospho-D-glyceroyl phosphate + H+ + NADH in the cytosol. Glyceraldehyde-3-Phosphate Dehydrogenase (EC 1.2.1.12, 1.2.1.59), encoded by ERR2230139.contigs.RAST.CDS.2842. Rhea 10303; KEGG R01061; MetaNetX MNXR100040.
- 3-Phospho-D-glycerate + ATP <=> 3-Phospho-D-glyceroyl phosphate + ADP in the cytosol. Phosphoglycerate Kinase (EC 2.7.2.3), encoded by ERR2230139.contigs.RAST.CDS.1434. Rhea 14804; KEGG R01512; MetaNetX MNXR102538.
- D-Fructose 1,6-bisphosphate + H2O => D-Fructose 6-phosphate + phosphate in the cytosol. Fructose-Bisphosphatase (EC 3.1.3.11), encoded by ERR2230139.contigs.RAST.CDS.2548. MetaNetX MNXR99465.
- D-Glucose 6-phosphate <=> D-Fructose 6-phosphate in the cytosol. Glucose-6-Phosphate Isomerase (EC 5.3.1.9), encoded by ERR2230139.contigs.RAST.CDS.3489. MetaNetX MNXR102535.
- beta D-Glucose 1-phosphate <=> beta-D-glucose 6-phosphate in the cytosol. phosphoglucomutase (EC 5.4.2.2), encoded by ERR2230139.contigs.RAST.CDS.3490. MetaNetX MNXR6562.
- D-Glucose 1-phosphate <=> D-Glucose 6-phosphate in the cytosol. Phosphoglucomutase (EC 5.4.2.2, 5.4.2.5, 5.4.2.8), encoded by ERR2230139.contigs.RAST.CDS.554. KEGG R08639; MetaNetX MNXR102548.
- ATP + beta D-glucose => ADP + beta-D-glucose 6-phosphate + H+ in the cytosol. ATPD-glucose 6-phosphotransferase (EC 2.7.1.1), encoded by ERR2230139.contigs.RAST.CDS.630 or ERR2230139.contigs.RAST.CDS.4172 or ERR2230139.contigs.RAST.CDS.3862. MetaNetX MNXR5673.
- dihydrolipoamide + NAD+ => H+ + lipoamide + NADH in the cytosol. pyruvate dehydrogenase (dihydrolipoamide dehydrogenase) (EC 1.8.1.4), encoded by ERR2230139.contigs.RAST.CDS.935 or (ERR2230139.contigs.RAST.CDS.889 or ERR2230139.contigs.RAST.CDS.3428). MetaNetX MNXR55548.
- ATP + D-Tagatose 6-phosphate => ADP + H+ + D-Tagatose 1,6-biphosphate in the cytosol. Phosphofructokinase (EC 2.7.1.11), encoded by ERR2230139.contigs.RAST.CDS.3456 or ERR2230139.contigs.RAST.CDS.2360. MetaNetX MNXR4173.
- D-Glycerate 2-phosphate <=> 3-Phospho-D-glycerate in the cytosol. Phosphoglycerate Mutase (EC 5.4.2.1, 5.4.2.11, 5.4.2.12), encoded by ERR2230139.contigs.RAST.CDS.270 or ERR2230139.contigs.RAST.CDS.3969. Rhea 15904; KEGG R01518; MetaNetX MNXR102547.

Subsystem: Glycolysis/gluconeogenesis